DNA replication in Mycobacterium asiaticum

Class: Genetic information processing. Proteins placed by automatic annotation (unreviewed entries).

Member: ribonucleoside-diphosphate reductase (EC 1.17.4.1). Genes: A5636_05250 (A0A1A3N0S7), A5636_05300 (A0A1A3N5W2)
  a 2'-deoxyribonucleoside 5'-diphosphate + [thioredoxin]-disulfide + H2O = a ribonucleoside 5'-diphosphate + [thioredoxin]-dithiol [RHEA:23252]
